# Fatty acid degradation - Lysobacter helvus
KEGG pathway lhx00071
Organism: Lysobacter helvus (Prokaryotes > Bacteria > other Gammaproteobacteria > Lysobacter)
Genes are placed on KEGG's reference pathway by orthology. The organism may not use every step.
Class: Metabolism > Lipid metabolism

## beta-Oxidation (module M00087, complete in this genome)
1) Palmitoyl-CoA => trans-Hexadec-2-enoyl-CoA. Palmitoyl-CoA + FAD <=> trans-Hexadec-2-enoyl-CoA + FADH2 (R01279, EC 1.3.99.-). Catalysed by acyl-CoA dehydrogenase: fadE (LYSHEL_18040).
2) trans-Hexadec-2-enoyl-CoA <=> (S)-3-Hydroxyhexadecanoyl-CoA. (S)-3-Hydroxyhexadecanoyl-CoA <=> trans-Hexadec-2-enoyl-CoA + H2O (R04738, EC 4.2.1.17). Catalysed by 3-hydroxyacyl-CoA dehydrogenase / enoyl-CoA hydratase / 3-hydroxybutyryl-CoA epimerase: fadB_1 (LYSHEL_02240).
3) (S)-3-Hydroxyhexadecanoyl-CoA <=> 3-Oxopalmitoyl-CoA. (S)-3-Hydroxyhexadecanoyl-CoA + NAD+ <=> 3-Oxopalmitoyl-CoA + NADH + H+ (R04737, EC 1.1.1.35). Catalysed by 3-hydroxyacyl-CoA dehydrogenase / enoyl-CoA hydratase / 3-hydroxybutyryl-CoA epimerase: fadB_1; 3-hydroxyacyl-CoA dehydrogenase: fadB_2 (LYSHEL_28090).
4) 3-Oxopalmitoyl-CoA <=> Tetradecanoyl-CoA + Acetyl-CoA. Tetradecanoyl-CoA + Acetyl-CoA <=> CoA + 3-Oxopalmitoyl-CoA (R03991, EC 2.3.1.16). Catalysed by acetyl-CoA acyltransferase: fadA (LYSHEL_28080).
5) Tetradecanoyl-CoA => trans-Tetradec-2-enoyl-CoA. Tetradecanoyl-CoA + FAD <=> trans-Tetradec-2-enoyl-CoA + FADH2 (R03990, EC 1.3.99.-). Catalysed by acyl-CoA dehydrogenase: fadE.
6) trans-Tetradec-2-enoyl-CoA <=> (S)-3-Hydroxytetradecanoyl-CoA. (S)-3-Hydroxytetradecanoyl-CoA <=> trans-Tetradec-2-enoyl-CoA + H2O (R04740, EC 4.2.1.17). Catalysed by 3-hydroxyacyl-CoA dehydrogenase / enoyl-CoA hydratase / 3-hydroxybutyryl-CoA epimerase: fadB_1.
7) (S)-3-Hydroxytetradecanoyl-CoA <=> 3-Oxotetradecanoyl-CoA. (S)-3-Hydroxytetradecanoyl-CoA + NAD+ <=> 3-Oxotetradecanoyl-CoA + NADH (R04739, EC 1.1.1.35). Catalysed by 3-hydroxyacyl-CoA dehydrogenase / enoyl-CoA hydratase / 3-hydroxybutyryl-CoA epimerase: fadB_1; 3-hydroxyacyl-CoA dehydrogenase: fadB_2.
8) 3-Oxotetradecanoyl-CoA <=> Lauroyl-CoA + Acetyl-CoA. Lauroyl-CoA + Acetyl-CoA <=> CoA + 3-Oxotetradecanoyl-CoA (R03858, EC 2.3.1.16). Catalysed by acetyl-CoA acyltransferase: fadA.
9) Lauroyl-CoA => 2-trans-Dodecenoyl-CoA. Lauroyl-CoA + FAD <=> 2-trans-Dodecenoyl-CoA + FADH2 (R03857, EC 1.3.99.-). Catalysed by acyl-CoA dehydrogenase: fadE.
10) 2-trans-Dodecenoyl-CoA <=> (S)-3-Hydroxydodecanoyl-CoA. (S)-3-Hydroxydodecanoyl-CoA <=> 2-trans-Dodecenoyl-CoA + H2O (R04170, EC 4.2.1.17). Catalysed by 3-hydroxyacyl-CoA dehydrogenase / enoyl-CoA hydratase / 3-hydroxybutyryl-CoA epimerase: fadB_1.
11) (S)-3-Hydroxydodecanoyl-CoA <=> 3-Oxododecanoyl-CoA. (S)-3-Hydroxydodecanoyl-CoA + NAD+ <=> 3-Oxododecanoyl-CoA + NADH + H+ (R04741, EC 1.1.1.35). Catalysed by 3-hydroxyacyl-CoA dehydrogenase / enoyl-CoA hydratase / 3-hydroxybutyryl-CoA epimerase: fadB_1; 3-hydroxyacyl-CoA dehydrogenase: fadB_2.
12) 3-Oxododecanoyl-CoA <=> Decanoyl-CoA + Acetyl-CoA. Decanoyl-CoA + Acetyl-CoA <=> CoA + 3-Oxododecanoyl-CoA (R04742, EC 2.3.1.16). Catalysed by acetyl-CoA acyltransferase: fadA.
13) Decanoyl-CoA => trans-Dec-2-enoyl-CoA. Decanoyl-CoA + FAD <=> trans-Dec-2-enoyl-CoA + FADH2 (R04754, EC 1.3.99.-). Catalysed by acyl-CoA dehydrogenase: fadE.
14) trans-Dec-2-enoyl-CoA <=> (S)-Hydroxydecanoyl-CoA. (S)-Hydroxydecanoyl-CoA <=> trans-Dec-2-enoyl-CoA + H2O (R04744, EC 4.2.1.17). Catalysed by 3-hydroxyacyl-CoA dehydrogenase / enoyl-CoA hydratase / 3-hydroxybutyryl-CoA epimerase: fadB_1.
15) (S)-Hydroxydecanoyl-CoA <=> 3-Oxodecanoyl-CoA. (S)-Hydroxydecanoyl-CoA + NAD+ <=> 3-Oxodecanoyl-CoA + NADH + H+ (R04743, EC 1.1.1.35). Catalysed by 3-hydroxyacyl-CoA dehydrogenase: fadB_2.
16) 3-Oxodecanoyl-CoA <=> Octanoyl-CoA + Acetyl-CoA. Octanoyl-CoA + Acetyl-CoA <=> CoA + 3-Oxodecanoyl-CoA (R03778, EC 2.3.1.16). Catalysed by acetyl-CoA acyltransferase: fadA.
17) Octanoyl-CoA => trans-Oct-2-enoyl-CoA. Octanoyl-CoA + FAD <=> trans-Oct-2-enoyl-CoA + FADH2 (R03777, EC 1.3.99.-). Catalysed by acyl-CoA dehydrogenase: fadE.
18) trans-Oct-2-enoyl-CoA <=> (S)-3-Hydroxyoctanoyl-CoA. (S)-3-Hydroxyoctanoyl-CoA <=> trans-Oct-2-enoyl-CoA + H2O (R04746, EC 4.2.1.17). Catalysed by 3-hydroxyacyl-CoA dehydrogenase / enoyl-CoA hydratase / 3-hydroxybutyryl-CoA epimerase: fadB_1.
19) (S)-3-Hydroxyoctanoyl-CoA <=> 3-Oxooctanoyl-CoA. (S)-3-Hydroxyoctanoyl-CoA + NAD+ <=> 3-Oxooctanoyl-CoA + NADH + H+ (R04745, EC 1.1.1.35). Catalysed by 3-hydroxyacyl-CoA dehydrogenase / enoyl-CoA hydratase / 3-hydroxybutyryl-CoA epimerase: fadB_1; 3-hydroxyacyl-CoA dehydrogenase: fadB_2.
20) 3-Oxooctanoyl-CoA <=> Hexanoyl-CoA + Acetyl-CoA. Hexanoyl-CoA + Acetyl-CoA <=> CoA + 3-Oxooctanoyl-CoA (R04747, EC 2.3.1.16). Catalysed by acetyl-CoA acyltransferase: fadA.
21) Hexanoyl-CoA => trans-Hex-2-enoyl-CoA. Hexanoyl-CoA + FAD <=> trans-Hex-2-enoyl-CoA + FADH2 (R04751, EC 1.3.99.-). Catalysed by acyl-CoA dehydrogenase: fadE.
22) trans-Hex-2-enoyl-CoA <=> (S)-Hydroxyhexanoyl-CoA. (S)-Hydroxyhexanoyl-CoA <=> trans-Hex-2-enoyl-CoA + H2O (R04749, EC 4.2.1.17). Catalysed by 3-hydroxyacyl-CoA dehydrogenase / enoyl-CoA hydratase / 3-hydroxybutyryl-CoA epimerase: fadB_1.
23) (S)-Hydroxyhexanoyl-CoA <=> 3-Oxohexanoyl-CoA. (S)-Hydroxyhexanoyl-CoA + NAD+ <=> 3-Oxohexanoyl-CoA + NADH + H+ (R04748, EC 1.1.1.35). Catalysed by 3-hydroxyacyl-CoA dehydrogenase / enoyl-CoA hydratase / 3-hydroxybutyryl-CoA epimerase: fadB_1; 3-hydroxyacyl-CoA dehydrogenase: fadB_2.
24) 3-Oxohexanoyl-CoA <=> Butanoyl-CoA + Acetyl-CoA. Acetyl-CoA + Butanoyl-CoA <=> CoA + 3-Oxohexanoyl-CoA (R01177, EC 2.3.1.16, 2.3.1.9). Catalysed by acetyl-CoA C-acetyltransferase: atoB (LYSHEL_00790), yfcY (LYSHEL_13090); acetyl-CoA acyltransferase: fadA.
25) Butanoyl-CoA => Crotonoyl-CoA. Butanoyl-CoA + FAD <=> FADH2 + Crotonoyl-CoA (R01175, EC 1.3.99.-). Catalysed by acyl-CoA dehydrogenase: fadE.
26) Crotonoyl-CoA <=> (S)-3-Hydroxybutanoyl-CoA. (S)-3-Hydroxybutanoyl-CoA <=> Crotonoyl-CoA + H2O (R03026, EC 4.2.1.17). Catalysed by 3-hydroxyacyl-CoA dehydrogenase / enoyl-CoA hydratase / 3-hydroxybutyryl-CoA epimerase: fadB_1.
27) (S)-3-Hydroxybutanoyl-CoA <=> Acetoacetyl-CoA. (S)-3-Hydroxybutanoyl-CoA + NAD+ <=> Acetoacetyl-CoA + NADH + H+ (R01975, EC 1.1.1.35). Catalysed by 3-hydroxyacyl-CoA dehydrogenase / enoyl-CoA hydratase / 3-hydroxybutyryl-CoA epimerase: fadB_1; 3-hydroxyacyl-CoA dehydrogenase: fadB_2.
28) Acetoacetyl-CoA <=> Acetyl-CoA. 2 Acetyl-CoA <=> CoA + Acetoacetyl-CoA (R00238, EC 2.3.1.16, 2.3.1.9). Catalysed by acetyl-CoA C-acetyltransferase: atoB, yfcY; acetyl-CoA acyltransferase: fadA.

## Further reactions
  Hexadecanoic acid <=> Palmitoyl-CoA. ATP + Hexadecanoic acid + CoA <=> AMP + Palmitoyl-CoA + Diphosphate (R01280, EC 6.2.1.3). Catalysed by long-chain-fatty-acid---CoA ligase: rpfB (LYSHEL_28720).
  (S)-3-Hydroxybutanoyl-CoA <=> (R)-3-Hydroxybutanoyl-CoA (R03276, EC 5.1.2.3). Catalysed by 3-hydroxyacyl-CoA dehydrogenase / enoyl-CoA hydratase / 3-hydroxybutyryl-CoA epimerase: fadB_1.
  Glutaryl-CoA => Crotonoyl-CoA. Glutaryl-CoA + FAD <=> FADH2 + Crotonoyl-CoA + CO2 (R02487, EC 1.3.8.6). Catalysed by glutaryl-CoA dehydrogenase: gcdH (LYSHEL_24680).
  Primary alcohol <=> Aldehyde. Primary alcohol + NAD+ <=> Aldehyde + NADH + H+ (R00623, EC 1.1.1.1). Catalysed by S-(hydroxymethyl)glutathione dehydrogenase / alcohol dehydrogenase: LYSHEL_14510.

## Modules complete in this genome
  beta-Oxidation, acyl-CoA synthesis (M00086)
  beta-Oxidation (M00087)
